Pentose phosphate pathway in Alteromonas aestuariivivens

Class: Carbohydrate degradation. Proteins placed by automatic annotation (unreviewed entries).

Sub-pathway: D-ribose 5-phosphate from D-ribulose 5-phosphate (non-oxidative stage)
Step 1 of 1: ribose-5-phosphate isomerase (EC 5.3.1.6). Genes: rpiA (DXV75_01115, A0A3D8ME38)
  aldehydo-D-ribose 5-phosphate = D-ribulose 5-phosphate [RHEA:14657]

Sub-pathway: D-glyceraldehyde 3-phosphate and beta-D-fructose 6-phosphate from D-ribose 5-phosphate and D-xylulose 5-phosphate (non-oxidative stage)
Step 2 of 3: transaldolase (EC 2.2.1.2). Genes: tal (DXV75_09620, A0A3D8M6Y4), tal (DXV75_00770, A0A3D8ME58)
  D-sedoheptulose 7-phosphate + D-glyceraldehyde 3-phosphate = D-erythrose 4-phosphate + beta-D-fructose 6-phosphate [RHEA:17053]

Sub-pathway: D-ribulose 5-phosphate from D-glucose 6-phosphate (oxidative stage)
Step 1 of 3: glucose-6-phosphate dehydrogenase (NADP(+)) (EC 1.1.1.49); glucose-6-phosphate dehydrogenase [NAD(P)(+)] (EC 1.1.1.363). Genes: zwf (DXV75_08775, A0A3D8M968)
  D-glucose 6-phosphate + NADP(+) = 6-phospho-D-glucono-1,5-lactone + NADPH + H(+) [RHEA:15841]
Step 2 of 3: 6-phosphogluconolactonase (EC 3.1.1.31). Genes: pgl (DXV75_08770, A0A3D8M8D6)
  6-phospho-D-glucono-1,5-lactone + H2O = 6-phospho-D-gluconate + H(+) [RHEA:12556]
Step 3 of 3: phosphogluconate dehydrogenase (NADP(+)-dependent, decarboxylating) (EC 1.1.1.44). Genes: DXV75_08720 (A0A3D8M8I4)
  6-phospho-D-gluconate + NADP(+) = D-ribulose 5-phosphate + CO2 + NADPH [RHEA:10116]
